Organism: Streptomyces thermolilacinus SPC6. Proteins placed by automatic annotation (unreviewed entries).

Sub-pathway: L-glutamate from L-proline
Step 1 of 2: proline dehydrogenase (EC 1.5.5.2). Genes: J116_007135 (A0A1D3DPL5)
  L-proline + a quinone = (S)-1-pyrroline-5-carboxylate + a quinol + H(+) [RHEA:23784]
Step 2 of 2: L-glutamate gamma-semialdehyde dehydrogenase (EC 1.2.1.88). Genes: J116_007130 (A0A1D3DPL6)
  L-glutamate 5-semialdehyde + NAD(+) + H2O = L-glutamate + NADH + 2 H(+) [RHEA:30235]

Pathway: L-proline degradation into L-glutamate (amino-acid degradation) in Streptomyces thermolilacinus SPC6.
